One subsystem of Path2Models BMID000000140961, a genome-scale metabolic model of Burkholderia multivorans (strain ATCC 17616 / 249): 3 reactions and 1 gene.
The model assigns no subsystems; reactions are grouped by the KEGG pathway of their KEGG reaction, so a group may be only a fragment of its pathway. Arrows are two-way because the pipeline did not curate directions.

1. D-Arginine:2-oxoglutarate aminotransferase, EC 2.6.1.21
   D-argininium(1+) + a 2-oxocarboxylate <=> 5-guanidino-2-oxopentanoate + a D-amino acid  (intracellular)
   Genes: Bmul_0412

2. D-Ornithine:2-oxoglutarate aminotransferase, EC 2.6.1.21
   D-ornithinium(1+) + a 2-oxocarboxylate <=> 5-amino-2-oxopentanoic acid zwitterion + a D-amino acid  (intracellular)
   Genes: Bmul_0412

3. D-Ornithine:oxygen oxidoreductase (deaminating), EC 1.4.3.3
   NH4(+) + 5-amino-2-oxopentanoic acid zwitterion + hydrogen peroxide <=> D-ornithinium(1+) + H2O + dioxygen  (intracellular)
   Genes: Bmul_0412

Subsystem: D-Arginine and D-ornithine metabolism